Nitrate reduction (assimilation) in Krasilnikoviella flava

Class: Nitrogen metabolism. Proteins placed by automatic annotation (unreviewed entries).

Member: assimilatory sulfite reductase (ferredoxin) (EC 1.8.7.1). Genes: SAMN04324258_0049 (A0A1T5I6U8)
  hydrogen sulfide + 6 oxidized [2Fe-2S]-[ferredoxin] + 3 H2O = sulfite + 6 reduced [2Fe-2S]-[ferredoxin] + 7 H(+) [RHEA:23132]
